Pyridoxal 5'-phosphate salvage in Flavobacterium johnsoniae

Class: Cofactor metabolism. Proteins placed by automatic annotation (unreviewed entries).

Sub-pathway: pyridoxal 5'-phosphate from pyridoxine 5'-phosphate
Step 1 of 1: pyridoxal 5'-phosphate synthase (EC 1.4.3.5). Genes: pdxH (BKM63_21860, A0A1J7BMI1)
  pyridoxine 5'-phosphate + O2 = pyridoxal 5'-phosphate + H2O2 [RHEA:15149]
  pyridoxamine 5'-phosphate + O2 + H2O = pyridoxal 5'-phosphate + H2O2 + NH4(+) [RHEA:15817]
